A KEGG organism pathway
Organism: Helicobacter pullorum (Prokaryotes > Bacteria > Campylobacterota > Helicobacter)
Derived from the reference map by orthology, which does not show that the pathway is active here.
Only part of this genome's gene assignments is listed here.

## Reactions
- Hydrogen selenide => Selenophosphoric acid. ATP + Hydrogen selenide + H2O <=> AMP + Selenophosphoric acid + Orthophosphate (R03595, EC 2.7.9.3). Catalysed by selenide, water dikinase: selD (NCTC13154_00613).
- L-Seryl-tRNA(Sec) + Selenophosphoric acid => L-Selenocysteinyl-tRNA(Sec). L-Seryl-tRNA(Sec) + Selenophosphoric acid <=> L-Selenocysteinyl-tRNA(Sec) + Orthophosphate (R08219, EC 2.9.1.1). Catalysed by L-seryl-tRNA(Ser) seleniumtransferase: selA (NCTC13154_00229).
- Selenohomocysteine => L-Selenomethionine. Selenohomocysteine + 5-Methyltetrahydropteroyltri-L-glutamate <=> L-Selenomethionine + Tetrahydropteroyltri-L-glutamate (R09365, EC 2.1.1.13). Catalysed by 5-methyltetrahydrofolate--homocysteine methyltransferase: metH (NCTC13154_01137).
- L-Selenomethionine => Selenomethionyl-tRNA(Met). ATP + L-Selenomethionine + tRNA(Met) <=> AMP + Diphosphate + Selenomethionyl-tRNA(Met) (R04773, EC 6.1.1.10). Catalysed by methionyl-tRNA synthetase: metS (NCTC13154_00255).

Name of this pathway: Selenocompound metabolism - Helicobacter pullorum
KEGG pathway hpul00450
Class: Metabolism > Metabolism of other amino acids
